# Neuroactive ligand signaling - Penicillium oxalicum
KEGG pathway pou04082
Organism: Penicillium oxalicum (Eukaryotes > Fungi > Ascomycetes > Eurotiomycetes)
The steps and any description are KEGG's general ones. This genome's genes are matched to them by orthology.
Only part of this genome's gene assignments is listed here.
Class: Environmental Information Processing > Signaling molecules and interaction

Genes
  POX_d05302: Protein kinase C-like [K02677; EC 2.7.11.13]
  POX_a00183: cAMP-dependent protein kinase catalytic subunit 3 [K04345; EC 2.7.11.11]
  POX_e07239: cAMP-dependent protein kinase type 2 [K04345; EC 2.7.11.11]
